Styrene degradation - Nocardia sp. CS682
KEGG pathway noz00643
Organism: Nocardia sp. CS682 (Prokaryotes > Bacteria > Actinomycetota > Nocardia)
Projected from a reference pathway through KEGG orthologs, so not all of it need apply to this organism.
Class: Metabolism > Xenobiotics biodegradation and metabolism

[Reactions]
  Homogentisate => 4-Maleylacetoacetate. Homogentisate + Oxygen <=> 4-Maleylacetoacetate (R02519, EC 1.13.11.5). Catalysed by homogentisate 1,2-dioxygenase: DMB37_18540.
  4-Fumarylacetoacetate => Fumarate + Acetoacetate. Acetoacetate + Fumarate <=> 4-Fumarylacetoacetate + H2O (R01364, EC 3.7.1.2). Catalysed by fumarylacetoacetase: fahA (DMB37_18545).
  Acrylamide => Acrylic acid. Acrylic acid + Ammonia <=> Acrylamide + H2O (R05551, EC 3.5.1.4). Catalysed by amidase: DMB37_23165, DMB37_27875, DMB37_30450, DMB37_36390, DMB37_37920.
  2-Phenylacetamide => Phenylacetic acid. 2-Phenylacetamide + H2O <=> Phenylacetic acid + Ammonia (R02540, EC 3.5.1.4). Catalysed by amidase: DMB37_23165, DMB37_27875, DMB37_30450, DMB37_36390, DMB37_37920.
  Phenylacetonitrile => Phenylacetic acid. Phenylacetonitrile + 2 H2O <=> Phenylacetic acid + Ammonia (R07855, EC 3.5.5.1). Catalysed by nitrilase: DMB37_12105.

[Other genes on the map]
  DMB37_34545: 3-oxoadipate--succinyl-CoA transferase subunit
  DMB37_34550: 3-oxoadipate--succinyl-CoA transferase subunit
